Organism: Vreelandella songnenensis. Proteins placed by automatic annotation (unreviewed entries).

Sub-pathway: S-methyl-5-thio-alpha-D-ribose 1-phosphate from S-methyl-5'-thioadenosine (hydrolase route)
Step 1 of 2: adenosylhomocysteine nucleosidase (EC 3.2.2.9); methylthioadenosine nucleosidase (EC 3.2.2.16). Genes: mtnN (B0H98_102183, A0A2T0V632)
  S-methyl-5'-thioadenosine + H2O = 5-(methylsulfanyl)-D-ribose + adenine [RHEA:13617]
  S-adenosyl-L-homocysteine + H2O = S-(5-deoxy-D-ribos-5-yl)-L-homocysteine + adenine [RHEA:17805]
  5'-deoxyadenosine + H2O = 5-deoxy-D-ribose + adenine [RHEA:29859]

Sub-pathway: L-methionine from S-methyl-5-thio-alpha-D-ribose 1-phosphate
Step 1 of 6: S-methyl-5-thioribose-1-phosphate isomerase (EC 5.3.1.23). Genes: mtnA (B0H98_106129, A0A2T0V264)
  5-(methylsulfanyl)-alpha-D-ribose 1-phosphate = 5-(methylsulfanyl)-D-ribulose 1-phosphate [RHEA:19989]
  5-deoxy-alpha-D-ribose 1-phosphate = 5-deoxy-D-ribulose 1-phosphate [RHEA:61296]
Step 2 of 6: methylthioribulose 1-phosphate dehydratase (EC 4.2.1.109). Genes: mtnB (B0H98_106128, A0A2T0V220)
  5-(methylsulfanyl)-D-ribulose 1-phosphate = 5-methylsulfanyl-2,3-dioxopentyl phosphate + H2O [RHEA:15549]
Step 3 of 6: acireductone synthase (EC 3.1.3.77). Genes: mtnC (B0H98_106127, A0A2T0V205)
  5-methylsulfanyl-2,3-dioxopentyl phosphate + H2O = 1,2-dihydroxy-5-(methylsulfanyl)pent-1-en-3-one + phosphate [RHEA:21700]
Step 5 of 6: acireductone dioxygenase (Fe(2+)-requiring) (EC 1.13.11.54); acireductone dioxygenase (Ni(2+)-requiring) (EC 1.13.11.53). Genes: mtnD (B0H98_106126, A0A2T0V224)
  1,2-dihydroxy-5-(methylsulfanyl)pent-1-en-3-one + O2 = 4-methylsulfanyl-2-oxobutanoate + formate + 2 H(+) [RHEA:24504]
  1,2-dihydroxy-5-(methylsulfanyl)pent-1-en-3-one + O2 = 3-(methylsulfanyl)propanoate + CO + formate + 2 H(+) [RHEA:14161]

Pathway: L-methionine biosynthesis via salvage pathway (amino-acid biosynthesis) in Vreelandella songnenensis.
